Alanine and Aspartate Metabolism in Allokutzneria albata DSM 44149
Subsystem of EMBL GEMs Allokutzneria albata DSM 44149, a genome-scale metabolic model of Allokutzneria albata DSM 44149. It holds 8 reactions and 14 genes.
The model file names no subsystems; reactions are grouped by the subsystem or pathway that their identifiers have in BiGG, VMH, KEGG or MetaCyc, so a group may be only a fragment of its pathway.

- L-Alanine <-> D-Alanine in the cytosol. Alanine racemase (EC 5.1.1.1), encoded by WP_030427440.1.
- D-Alanine + FAD + H2O -> FADH2 + Ammonium + Pyruvate in the cytosol. D-Amino acid dehydrogenase (EC 1.4.99.1), encoded by WP_030432533.1 or WP_052407094.1.
- 2-Oxoglutarate + L-Alanine <-> L-Glutamate + Pyruvate in the cytosol. L-alanine transaminase (EC 2.6.1.2), encoded by WP_030427226.1 or WP_030429707.1 or WP_043810432.1.
- 2-Oxoglutarate + L-Aspartate <-> L-Glutamate + Oxaloacetate in the cytosol. Aspartate transaminase (EC 2.6.1.1), encoded by WP_030427364.1 or WP_030429999.1 or WP_043811602.1.
- L-Asparagine + H2O -> L-Aspartate + Ammonium in the periplasm. L-asparaginase (EC 3.5.1.38), encoded by WP_030432566.1.
- L-Asparagine + H2O -> L-Aspartate + Ammonium in the cytosol. L-asparaginase (EC 3.5.1.38), encoded by WP_043811267.1.
- L-Aspartate + ATP + L-Glutamine + H2O -> AMP + L-Asparagine + L-Glutamate + H+ + Diphosphate in the cytosol. Asparagine synthase (glutamine-hydrolysing) (EC 6.3.5.4), encoded by WP_030428702.1 or WP_030430485.1.
- L-Aspartate + H2O + O2 -> Hydrogen peroxide + Ammonium + Oxaloacetate in the cytosol. L-aspartate oxidase (EC 1.4.3.2), encoded by WP_030430885.1.